A KEGG organism pathway
Organism: Streptococcus pyogenes MGAS5005 (serotype M1) (Prokaryotes > Bacteria > Bacilli > Streptococcus)
Derived from the reference map by orthology, which does not show that the pathway is active here.

Reactions
- Benzoyl phosphate => Benzoate. Benzoyl phosphate + H2O <=> Benzoate + Orthophosphate (R01421, EC 3.6.1.7). Catalysed by acylphosphatase: M5005_Spy0296.
- Benzamide => Benzoate. Benzamide + H2O <=> Benzoate + Ammonia (R05590, EC 3.5.1.4). Catalysed by amidase: amiC (M5005_Spy0705).
- 3-Hydroxy-5-oxohexanoate => 3-Hydroxy-5-oxohexanoyl-CoA. 3-Hydroxy-5-oxohexanoate + Acetyl-CoA <=> 3-Hydroxy-5-oxohexanoyl-CoA + Acetate (R07832, EC 2.8.3.8). Catalysed by acetate CoA/acetoacetate CoA-transferase alpha subunit: atoD.2 (M5005_Spy0120), atoD.1 (M5005_Spy1345); acetate CoA/acetoacetate CoA-transferase beta subunit: M5005_Spy0121, atoA (M5005_Spy1346).

Compounds on the reference map, across all species
Catechol; Anthranilate; Phenol; 4-Hydroxybenzoate; Benzoate; 2,3-Dihydroxybenzoate; 3,4-Dihydroxybenzoate; Benzaldehyde; Aniline; p-Benzoquinone; Benzoyl-CoA; Hydroquinone; 4-Aminobenzoate; 3-Hydroxyanthranilate; 4-Hydroxybenzaldehyde; 4-Hydroxy-3-methoxy-benzaldehyde; 4-Nitrophenol; Crotonoyl-CoA; 1,2,3-Trihydroxybenzene; (S)-3-Hydroxybutanoyl-CoA; Gallate; o-Methoxyphenol; (R)-Mandelate; (S)-Mandelate; 2-Aminophenol; alpha-Oxo-benzeneacetic acid; Phloroglucinol; 2-Maleylacetate; 4-Nitrocatechol; Anthraniloyl-CoA; 4-Hydroxyaniline; Hydroxylaminobenzene; Phenolic phosphate; Benzene-1,2,4-triol; 4-Hydroxybenzoyl-CoA; (S)-4-Hydroxymandelate; 4-Nitrophenyl phosphate; 4-Hydroxyphenylglyoxylate; 2-Pyrone-4,6-dicarboxylate; 2-Aminomuconate semialdehyde; (1E)-4-Oxobut-1-ene-1,2,4-tricarboxylate; 4-Carboxy-2-hydroxymuconate semialdehyde; 2-Amino-5-oxocyclohex-1-enecarbonyl-CoA; 3-O-Methylgallate; Benzoyl phosphate; Vanillyl alcohol; 4-Aminobenzenesulfonate; Terephthalate; Parathion; Aminoparathion; Paraoxon; Diethylthiophosphoric acid; Diethylphosphoric acid; Vanillate; 4-Carboxy-4'-sulfoazobenzene; 4-Sulfocatechol; 3-Sulfomuconate; 4-Sulfolactone; Dihydrophloroglucinol; Nitrobenzene; Nitrosobenzene; 2-Hydroxy-1,4-benzoquinone; (R)-Mandelamide; 1,4-Cyclohexanedione; Benzonitrile; Benzamide; Syringic acid; 3-Nitrophenol; 3-Hydroxyaminophenol; Aminohydroquinone; Phenylboronic acid; o-Nitrobenzoate; o-Hydroxylaminobenzoate; Cyclopropanecarboxylate; Cyclopropanecarboxyl-CoA; 3-Hydroxy-5-oxohexanoate; 3-Hydroxy-5-oxohexanoyl-CoA; Thiobenzamide; Thiobenzamide S-oxide; Thiobenzamide S,S-dioxide; 5-Carboxyvanillic acid; 4-Carboxy-2-hydroxy-6-methoxy-6-oxohexa-2,4-dienoate; 5,5'-Dehydrodivanillate; 2,2',3-Trihydroxy-3'-methoxy-5,5'-dicarboxybiphenyl; 4-[2-(5-Carboxy-2-hydroxy-3-methoxyphenyl)-2-oxoethylidene]-2-hydroxy-2-pentenedioate; 4-Aminocatechol

Name of this pathway: Aminobenzoate degradation - Streptococcus pyogenes MGAS5005 (serotype M1)
KEGG pathway spz00627
Class: Metabolism > Xenobiotics biodegradation and metabolism

Related pathways
- Benzoate degradation; Tryptophan metabolism
